MapMan bin: Protein biosynthesis > aminoacyl-tRNA synthetase activities > glutamine-tRNA ligase
Species: Solanum tuberosum
Database: MapMan bin assignment (PLAZA 5.0)
Identifier: 17.2.6
Parent bin: Protein biosynthesis > aminoacyl-tRNA synthetase activities

Genes assigned to this bin (1):
- LOC102580039 (glutamine--tRNA ligase)
